Methylerythritol phosphate pathway

Organism: Solanum lycopersicum
Source: Plant Reactome R-SLY-1119464; GO: isopentenyl diphosphate biosynthetic process, methylerythritol phosphate pathway (GO:0019288)

Inferred computationally, by protein orthology, from the curated rice pathway; names of forms and residue numbers follow that pathway's proteins.

Part of: Cofactor biosyntheses

Steps, following the curated links (steps without a link are placed after those that make their inputs):

Step 1. 1-deoxy-D-xylulose-5-phosphate synthase
Equation: GA3P + PYR → 1-deoxy-D-xylulose 5-phosphate + CO2
Compartment: plastid stroma
Catalysed by: 1-deoxy-D-xylulose-5-phosphate synthase, 1-deoxy-D-xylulose-5-phosphate synthase activity (EC 2.2.1.7)
Where:
  GA3P = D-glyceraldehyde 3-phosphate(2-)
  PYR = pyruvate
  1-deoxy-D-xylulose-5-phosphate synthase = any of DXS, LOC101260957

Step 2. 2-C-methyl-D-erythritol-4-phosphate+NADP+->1-deoxy-D-xylulose 5-phosphate+NADPH
Equation: 1-deoxy-D-xylulose 5-phosphate + NADPH → 2-C-methyl-D-erythritol-4-phosphate + NADP+
Compartment: plastid stroma
Catalysed by: DXR, 1-deoxy-D-xylulose-5-phosphate reductoisomerase activity (EC 1.1.1.267)
Where:
  2-C-methyl-D-erythritol-4-phosphate = 2-C-methyl-D-erythritol 4-(dihydrogen phosphate)
Follows, from another pathway: 1-deoxy-D-xylulose-5-phosphate synthase (in Pyridoxal 5'-phosphate biosynthesis)
Followed by: step 3

Step 3. 2-C-methyl-D-erythritol 4-phosphate cytidylyltransferase
Equation: 2-C-methyl-D-erythritol-4-phosphate + CTP → 4-(cytidine 5'-diphospho)-2-C-methyl-D-erythritol + PPi
Compartment: plastid stroma
Catalysed by: LOC101251334, 2-C-methyl-D-erythritol 4-phosphate cytidylyltransferase activity (EC 2.7.7.60)
Where:
  4-(cytidine 5'-diphospho)-2-C-methyl-D-erythritol = 4-CDP-2-C-methyl-D-erythritol
Followed by: step 4

Step 4. 4-(cytidine 5'-diphospho)-2-C-methyl-D-erythritol kinase
Equation: 4-(cytidine 5'-diphospho)-2-C-methyl-D-erythritol + ATP → 2-phospho-4-(cytidine 5'-diphospho)-2-C-methyl-D-erythritol + ADP
Compartment: plastid stroma
Catalysed by: ispE, 4-(cytidine 5'-diphospho)-2-C-methyl-D-erythritol kinase activity (EC 2.7.1.148)
Where:
  2-phospho-4-(cytidine 5'-diphospho)-2-C-methyl-D-erythritol = 4-CDP-2-C-methyl-D-erythritol 2-phosphate
Followed by: step 5

Step 5. 2-C-methyl-D-erythritol 2,4-cyclodiphosphate synthase
Equation: 2-phospho-4-(cytidine 5'-diphospho)-2-C-methyl-D-erythritol → 2-C-methyl-D-erythritol-2,4-cyclodiphosphate + cytidine 5'-monophosphate
Compartment: plastid stroma
Catalysed by: 2-C-methyl-D-erythritol 2,4-cyclodiphosphate synthase., 2-C-methyl-D-erythritol 2,4-cyclodiphosphate synthase activity (EC 4.6.1.12)
Where:
  2-C-methyl-D-erythritol-2,4-cyclodiphosphate = 2-C-methyl-D-erythritol 2,4-cyclic diphosphate
  2-C-methyl-D-erythritol 2,4-cyclodiphosphate synthase. = any of ISPF, Homologues of eukaryotic aspartyl protease domain containing protein (LOC_OS07G40260.1)
  Homologues of eukaryotic aspartyl protease domain containing protein (LOC_OS07G40260.1) = any of LOC101260281, LOC101267331, LOC101258996
Followed by: step 6

Step 6. 1-hydroxy-2-methyl-2-(E)-butenyl 4-diphosphate+H2O+a protein disulfide->2-C-methyl-D-erythritol-2,4-cyclodiphosphate+a protein dithiol
Equation: 2-C-methyl-D-erythritol-2,4-cyclodiphosphate + a protein dithiol → 1-hydroxy-2-methyl-2-(E)-butenyl 4-diphosphate + a protein disulfide + H2O
Compartment: plastid stroma
Catalysed by: HDS, oxidoreductase activity, acting on CH or CH2 groups, disulfide as acceptor (EC 1.17.4)
Where:
  a protein dithiol = protein dithiol
  1-hydroxy-2-methyl-2-(E)-butenyl 4-diphosphate = (2E)-4-hydroxy-3-methylbut-2-en-1-yl diphosphate
  a protein disulfide = protein disulfide

Step 7. 1-hydroxy-2-methyl-2-(E)-butenyl 4-diphosphate+NAD(P)H+H+->delta3-isopentenyl-PP+NAD(P)++H2O
Equation: 1-hydroxy-2-methyl-2-(E)-butenyl 4-diphosphate + NAD(P)H + H+ → IPPP + H2O + NAD(P)+
Compartment: plastid stroma
Catalysed by: HDR, 4-hydroxy-3-methylbut-2-enyl diphosphate reductase activity (EC 1.17.7.4)
Where:
  NAD(P)H = any of NADH, NADPH
  IPPP = isopentenyl diphosphate(3-)
  NAD(P)+ = any of NAD+, NADP+
Followed by: step 8
Leads on, in another pathway, to: isopentenyl-diphosphate delta-isomerase (in Mevalonate pathway)

Step 8. Isopentenyl-diphosphate delta-isomerase
Equation: IPPP → DMAPP
Compartment: plastid stroma
Where:
  DMAPP = prenyl diphosphate
Follows, from another pathway: diphosphomevalonate decarboxylase (in Mevalonate pathway)

Step 9. 1-hydroxy-2-methyl-2-(E)-butenyl 4-diphosphate+NAD(P)H+H+->dimethylallyl-PP+NAD(P)++H2O
Equation: 1-hydroxy-2-methyl-2-(E)-butenyl 4-diphosphate + NAD(P)H + H+ → DMAPP + NAD(P)+ + H2O
Compartment: plastid stroma
Catalysed by: HDR, 4-hydroxy-3-methylbut-2-enyl diphosphate reductase activity (EC 1.17.7.4)

Participating genes (11): DXR, DXS, HDR, HDS, ISPF, LOC101251334, LOC101258996, LOC101260281, LOC101260957, LOC101267331, ispE